D-ribose degradation in Paenisporosarcina antarctica

Class: Carbohydrate metabolism. Proteins placed by automatic annotation (unreviewed entries).

Sub-pathway: D-ribose 5-phosphate from beta-D-ribopyranose
Step 2 of 2: ribokinase (EC 2.7.1.15). Genes: rbsK (E2636_16530, A0A4P7A1D6)
  D-ribose + ATP = D-ribose 5-phosphate + ADP + H(+) [RHEA:13697]
